MapMan bin: RNA processing > pre-mRNA splicing > U2-type-intron-specific major spliceosome > U2 small nuclear ribonucleoprotein particle (snRNP) > splicing factor 3A complex > component SF3A1
Species: Sorghum bicolor
Database: MapMan bin assignment (PLAZA 5.0)
Identifier: 16.2.1.2.3.1
Parent bin: RNA processing > pre-mRNA splicing > U2-type-intron-specific major spliceosome > U2 small nuclear ribonucleoprotein particle (snRNP) > splicing factor 3A complex

Genes assigned to this bin (1):
- Sobic.003G123000
